Fatty acid and lipid metabolism

Organism: Capsella rubella
Source: Plant Reactome R-CRU-3906998; GO: lipid metabolic process (GO:0006629)

Inferred computationally, by protein orthology, from the curated rice pathway; names of forms and residue numbers follow that pathway's proteins.

Part of: Metabolism and regulation
Contains the pathways:
- Choline biosynthesis I (followed by: Choline biosynthesis III)
- Choline biosynthesis III
- Acyl-CoA synthetase pathway
- Cholesterol biosynthesis I
- Cholesterol biosynthesis II (via 24,25-dihydrolanosterol)
- Cholesterol biosynthesis III (via desmosterol)
- Glycolipid desaturation
- Lipid-A-precursor biosynthesis
- Cardiolipin biosynthesis
- Phospholipid biosynthesis I
- Sphingolipid metabolism

Genes (sub-pathways included) (62): Carubv10000238m, Carubv10000454m, Carubv10000825m, Carubv10001010m, Carubv10001015m, Carubv10003072m, Carubv10004706m, Carubv10004892m, Carubv10004929m, Carubv10004974m, Carubv10005118m, Carubv10005337m, Carubv10005379m, Carubv10006387m, Carubv10006483m, Carubv10006639m, Carubv10007220m, Carubv10007275m, Carubv10007715m, Carubv10008323m, Carubv10008789m, Carubv10008968m, Carubv10009860m, Carubv10010052m, Carubv10010245m, Carubv10010947m, Carubv10011038m, Carubv10011550m, Carubv10011655m, Carubv10011704m, Carubv10012002m, Carubv10012109m, Carubv10012188m, Carubv10012601m, Carubv10012611m, Carubv10012996m, Carubv10013541m, Carubv10013689m, Carubv10013878m, Carubv10013933m, Carubv10016120m, Carubv10017101m, Carubv10017420m, Carubv10017594m, Carubv10017681m, Carubv10018438m, Carubv10020173m, Carubv10020355m, Carubv10020564m, Carubv10020566m, Carubv10020825m, Carubv10021452m, Carubv10021986m, Carubv10023204m, Carubv10023252m, Carubv10023641m, Carubv10023748m, Carubv10023832m, Carubv10025073m, Carubv10025223m, Carubv10026079m, Carubv10026601m